# Gorai.013G138300 targets

Organism: Gossypium raimondii
Source: PlantRegMap
Method: promoter scan with the factor's binding motif, no further support

Genes with the motif in their promoter (954):
Gorai.013G184000, Gorai.008G237100, Gorai.001G268000, Gorai.007G089600, Gorai.009G447400, Gorai.013G238600, Gorai.006G120300, Gorai.010G105100, Gorai.005G246700, Gorai.010G195100, Gorai.013G179600, Gorai.001G249000, Gorai.010G126800, Gorai.011G111300, Gorai.013G014500, Gorai.002G003600, Gorai.001G225600, Gorai.004G252600, Gorai.007G171000, Gorai.009G252000, Gorai.004G106600, Gorai.002G237600, Gorai.009G304400, Gorai.008G200500, Gorai.004G064500,
Gorai.006G039000, Gorai.006G040800, Gorai.004G274900, Gorai.008G200800, Gorai.002G097300, Gorai.008G239900, Gorai.001G008300, Gorai.001G241600, Gorai.001G127400, Gorai.003G112200, Gorai.011G229100, Gorai.009G371900, Gorai.001G260300, Gorai.004G266700, Gorai.009G105200, Gorai.013G201700, Gorai.N023600, Gorai.005G206500, Gorai.003G137800, Gorai.003G062900, Gorai.006G192800, Gorai.011G248600, Gorai.013G271100, Gorai.006G206700, Gorai.006G019800,
Gorai.008G288800, Gorai.011G080700, Gorai.008G081300, Gorai.005G230300, Gorai.008G052900, Gorai.007G018300, Gorai.011G191400, Gorai.007G274500, Gorai.003G175600, Gorai.013G268200, Gorai.007G101800, Gorai.008G181800, Gorai.004G140000, Gorai.012G101900, Gorai.009G071700, Gorai.002G015500, Gorai.008G265300, Gorai.001G230300, Gorai.008G162200, Gorai.005G093200, Gorai.011G158600, Gorai.009G367400, Gorai.009G234700, Gorai.012G139000, Gorai.003G108200,
Gorai.005G163200, Gorai.009G238300, Gorai.002G181100, Gorai.011G068100, Gorai.009G386200, Gorai.004G208500, Gorai.010G190100, Gorai.007G233000, Gorai.003G074300, Gorai.013G221500, Gorai.010G213600, Gorai.002G104600, Gorai.011G277100, Gorai.007G050200, Gorai.011G130800, Gorai.009G441900, Gorai.009G403400, Gorai.009G065100, Gorai.007G256600, Gorai.013G176500, Gorai.002G059400, Gorai.013G062400, Gorai.007G310900, Gorai.003G022500, Gorai.009G201200,
Gorai.007G290400, Gorai.007G226900, Gorai.011G191700, Gorai.004G237500, Gorai.004G270500, Gorai.008G002300, Gorai.012G027600, Gorai.012G027100, Gorai.011G285300, Gorai.001G101200, Gorai.004G289700, Gorai.008G084300, Gorai.008G172300, Gorai.002G240200, Gorai.003G082400, Gorai.009G064400, Gorai.009G371300, Gorai.009G020600, Gorai.004G112500, Gorai.009G153800, Gorai.009G402000, Gorai.003G039000, Gorai.011G103500, Gorai.005G187400, Gorai.006G258200,
Gorai.001G218700, Gorai.013G165400, Gorai.002G033800, Gorai.010G106000, Gorai.008G230100, Gorai.013G186900, Gorai.007G167700, Gorai.011G292700, Gorai.008G102600, Gorai.007G376800, Gorai.003G002100, Gorai.009G179800, Gorai.006G067600, Gorai.002G181900, Gorai.003G140300, Gorai.007G056100, Gorai.009G297300, Gorai.012G010600, Gorai.003G174700, Gorai.009G028400, Gorai.008G008600, Gorai.006G021800, Gorai.011G059900, Gorai.002G045300, Gorai.002G001100,
Gorai.002G018600, Gorai.003G107700, Gorai.013G131300, Gorai.008G020700, Gorai.009G330500, Gorai.009G097600, Gorai.007G375000, Gorai.003G085000, Gorai.010G068700, Gorai.006G273700, Gorai.010G238600, Gorai.005G196700, Gorai.010G163000, Gorai.011G159600, Gorai.N023800, Gorai.001G247500, Gorai.007G111100, Gorai.012G015000, Gorai.009G070000, Gorai.009G127900, Gorai.007G348400, Gorai.009G155500, Gorai.011G053000, Gorai.008G067300, Gorai.008G266400,
Gorai.005G154400, Gorai.009G059400, Gorai.013G267300, Gorai.008G277600, Gorai.012G060900, Gorai.012G077200, Gorai.005G102000, Gorai.004G049100, Gorai.009G240900, Gorai.002G090500, Gorai.011G087300, Gorai.003G130600, Gorai.001G155100, Gorai.012G043500, Gorai.008G232300, Gorai.013G133900, Gorai.005G142600, Gorai.005G268400, Gorai.007G207300, Gorai.007G203000, Gorai.012G158900, Gorai.008G256100, Gorai.001G128500, Gorai.005G142300, Gorai.006G270100,
Gorai.009G235700, Gorai.004G046400, Gorai.009G309800, Gorai.009G067300, Gorai.001G110200, Gorai.011G260300, Gorai.011G251100, Gorai.009G380100, Gorai.001G005900, Gorai.007G357700, Gorai.005G097700, Gorai.007G093800, Gorai.005G093100, Gorai.013G182300, Gorai.002G147900, Gorai.013G074600, Gorai.002G004100, Gorai.007G097400, Gorai.011G281700, Gorai.009G411300, Gorai.006G114700, Gorai.N027600, Gorai.009G196900, Gorai.007G334900, Gorai.006G109300,
Gorai.004G281300, Gorai.001G012700, Gorai.004G078500, Gorai.010G138000, Gorai.005G159100, Gorai.012G021200, Gorai.004G139000, Gorai.007G349600, Gorai.006G048900, Gorai.007G027900, Gorai.007G080100, Gorai.011G069500, Gorai.011G087700, Gorai.004G124900, Gorai.013G117300, Gorai.010G157400, Gorai.010G008800, Gorai.003G001800, Gorai.012G036400, Gorai.009G386100, Gorai.003G122900, Gorai.011G124500, Gorai.004G248400, Gorai.002G012500, Gorai.009G215700,
Gorai.009G122200, Gorai.003G033100, Gorai.001G011100, Gorai.007G270000, Gorai.009G188200, Gorai.003G125200, Gorai.011G130200, Gorai.002G118400, Gorai.005G232900, Gorai.010G007400, Gorai.008G017500, Gorai.005G093800, Gorai.010G206200, Gorai.008G173400, Gorai.005G213200, Gorai.012G000300, Gorai.007G223700, Gorai.013G048200, Gorai.008G050100, Gorai.003G090700, Gorai.005G126400, Gorai.002G220900, Gorai.010G206000, Gorai.011G275900, Gorai.013G036600,
Gorai.013G081800, Gorai.011G021500, Gorai.011G258500, Gorai.007G145500, Gorai.012G124800, Gorai.004G169800, Gorai.010G165300, Gorai.013G111800, Gorai.011G136200, Gorai.010G238800, Gorai.002G150200, Gorai.010G045900, Gorai.009G111400, Gorai.007G256000, Gorai.005G101700, Gorai.006G061200, Gorai.003G022000, Gorai.008G155700, Gorai.007G230000, Gorai.013G103400, Gorai.004G209300, Gorai.011G195600, Gorai.004G289500, Gorai.008G232100, Gorai.013G080000,
Gorai.007G060600, Gorai.011G123100, Gorai.009G313100, Gorai.002G110200, Gorai.002G223500, Gorai.010G003600, Gorai.008G137400, Gorai.011G218300, Gorai.002G085200, Gorai.007G178600, Gorai.011G221900, Gorai.005G082400, Gorai.011G179200, Gorai.013G240900, Gorai.002G113800, Gorai.011G278600, Gorai.011G176200, Gorai.005G056000, Gorai.011G101700, Gorai.001G123200, Gorai.009G002400, Gorai.005G208600, Gorai.003G160000, Gorai.013G130900, Gorai.002G039800,
Gorai.008G033100, Gorai.009G182600, Gorai.004G265900, Gorai.009G160400, Gorai.006G140500, Gorai.009G297200, Gorai.007G208700, Gorai.006G263300, Gorai.001G220200, Gorai.001G129300, Gorai.008G198800, Gorai.007G282500, Gorai.007G257100, Gorai.004G086800, Gorai.002G092200, Gorai.004G050600, Gorai.013G240700, Gorai.008G114700, Gorai.008G004900, Gorai.013G054100, Gorai.006G027200, Gorai.001G150000, Gorai.011G080300, Gorai.002G079800, Gorai.009G235400,
Gorai.009G168500, Gorai.005G104300, Gorai.002G223900, Gorai.001G188100, Gorai.003G158900, Gorai.003G163800, Gorai.004G158300, Gorai.001G194000, Gorai.011G216700, Gorai.007G150400, Gorai.006G035600, Gorai.005G161000, Gorai.012G001900, Gorai.004G007700, Gorai.010G229600, Gorai.006G016700, Gorai.001G101800, Gorai.002G216700, Gorai.009G211300, Gorai.004G222300, Gorai.009G338600, Gorai.008G114000, Gorai.008G029600, Gorai.006G133800, Gorai.001G212100,
Gorai.013G103200, Gorai.011G147400, Gorai.004G000400, Gorai.002G202600, Gorai.009G023400, Gorai.007G289500, Gorai.009G073800, Gorai.011G209100, Gorai.007G263300, Gorai.006G163500, Gorai.013G074200, Gorai.012G076400, Gorai.009G270600, Gorai.009G187500, Gorai.001G005800, Gorai.009G055400, Gorai.007G155300, Gorai.004G164600, Gorai.004G204700, Gorai.011G077800, Gorai.004G191600, Gorai.002G119600, Gorai.012G142600, Gorai.008G056000, Gorai.001G149500,
Gorai.009G128000, Gorai.012G118400, Gorai.005G053900, Gorai.005G136800, Gorai.007G266100, Gorai.010G069600, Gorai.013G039200, Gorai.003G109600, Gorai.010G222800, Gorai.013G143800, Gorai.010G059000, Gorai.013G247000, Gorai.006G106300, Gorai.004G178100, Gorai.005G039300, Gorai.012G060100, Gorai.009G395200, Gorai.002G006500, Gorai.011G044600, Gorai.009G248300, Gorai.008G257000, Gorai.007G202100, Gorai.013G223600, Gorai.004G077900, Gorai.001G222200,
Gorai.013G246400, Gorai.006G039100, Gorai.006G157800, Gorai.010G035300, Gorai.008G289000, Gorai.003G086600, Gorai.001G239300, Gorai.007G149000, Gorai.009G400800, Gorai.013G102700, Gorai.011G052200, Gorai.002G019000, Gorai.005G127400, Gorai.006G083000, Gorai.011G149000, Gorai.013G086200, Gorai.004G106200, Gorai.008G079200, Gorai.011G081200, Gorai.001G272900, Gorai.010G081800, Gorai.003G108500, Gorai.008G100100, Gorai.011G274300, Gorai.001G099600,
Gorai.013G096800, Gorai.011G259800, Gorai.011G036000, Gorai.012G182000, Gorai.013G031600, Gorai.006G253400, Gorai.006G152300, Gorai.009G063900, Gorai.003G098600, Gorai.009G209400, Gorai.006G053000, Gorai.006G194300, Gorai.007G222100, Gorai.007G194100, Gorai.001G130800, Gorai.013G077400, Gorai.012G163600, Gorai.003G061800, Gorai.008G000100, Gorai.004G219400, Gorai.001G184600, Gorai.008G043100, Gorai.011G166800, Gorai.003G040000, Gorai.002G253500,
Gorai.007G046700, Gorai.002G055000, Gorai.N027900, Gorai.011G013800, Gorai.001G019700, Gorai.009G231800, Gorai.010G056700, Gorai.002G210700, Gorai.002G166900, Gorai.012G003000, Gorai.008G060700, Gorai.001G198600, Gorai.009G185300, Gorai.001G147200, Gorai.002G024600, Gorai.007G369400, Gorai.009G304600, Gorai.005G023700, Gorai.013G150800, Gorai.008G235400, Gorai.008G200000, Gorai.004G037100, Gorai.002G163600, Gorai.006G252600, Gorai.002G023100,
Gorai.008G254300, Gorai.010G175000, Gorai.007G172900, Gorai.008G269100, Gorai.007G210900, Gorai.003G048800, Gorai.008G229800, Gorai.007G267100, Gorai.005G224300, Gorai.005G175800, Gorai.008G288900, Gorai.009G332400, Gorai.013G216700, Gorai.001G033100, Gorai.006G117700, Gorai.008G239700, Gorai.001G197800, Gorai.006G053900, Gorai.005G144900, Gorai.009G096700, Gorai.002G255100, Gorai.008G199500, Gorai.013G127000, Gorai.002G148200, Gorai.011G052300,
Gorai.005G037600, Gorai.007G039300, Gorai.011G016600, Gorai.003G044900, Gorai.009G279100, Gorai.008G123500, Gorai.013G039500, Gorai.011G069600, Gorai.002G150100, Gorai.007G041300, Gorai.008G250600, Gorai.012G166900, Gorai.011G258400, Gorai.002G026800, Gorai.006G012600, Gorai.006G234700, Gorai.008G186600, Gorai.010G249600, Gorai.004G095700, Gorai.009G333200, Gorai.005G169100, Gorai.009G365100, Gorai.003G009200, Gorai.009G413400, Gorai.004G174300,
Gorai.009G110400, Gorai.008G019900, Gorai.013G048700, Gorai.006G208700, Gorai.003G086500, Gorai.004G046000, Gorai.013G001800, Gorai.009G060600, Gorai.011G128600, Gorai.001G009300, Gorai.002G109100, Gorai.007G202300, Gorai.007G238800, Gorai.009G113200, Gorai.003G144300, Gorai.005G038400, Gorai.009G170900, Gorai.008G019400, Gorai.013G188000, Gorai.011G124200, Gorai.007G062500, Gorai.013G269100, Gorai.012G037000, Gorai.003G160800, Gorai.002G036900,
Gorai.009G381500, Gorai.001G159700, Gorai.011G160700, Gorai.001G057200, Gorai.012G018200, Gorai.009G082100, Gorai.007G121200, Gorai.007G330200, Gorai.001G222100, Gorai.005G047200, Gorai.007G359500, Gorai.007G160900, Gorai.005G081100, Gorai.008G205700, Gorai.001G275100, Gorai.005G131300, Gorai.002G260200, Gorai.008G064700, Gorai.009G308100, Gorai.003G139300, Gorai.009G373300, Gorai.N009200, Gorai.011G258900, Gorai.009G142200, Gorai.004G074300,
Gorai.002G146100, Gorai.013G260000, Gorai.002G131000, Gorai.007G357500, Gorai.009G339300, Gorai.007G357200, Gorai.009G323000, Gorai.011G242900, Gorai.005G163300, Gorai.008G013400, Gorai.002G232800, Gorai.010G006800, Gorai.009G255600, Gorai.005G063400, Gorai.004G283500, Gorai.003G038100, Gorai.011G265600, Gorai.009G381400, Gorai.012G088400, Gorai.008G213600, Gorai.009G172500, Gorai.011G152600, Gorai.011G044700, Gorai.007G253600, Gorai.006G097300,
Gorai.003G104800, Gorai.005G243500, Gorai.010G174100, Gorai.010G138800, Gorai.001G034300, Gorai.011G290800, Gorai.002G150900, Gorai.008G141700, Gorai.007G167900, Gorai.012G086700, Gorai.013G061600, Gorai.006G077800, Gorai.011G122000, Gorai.007G323000, Gorai.009G160800, Gorai.009G147900, Gorai.012G005300, Gorai.002G124900, Gorai.009G144500, Gorai.012G141500, Gorai.008G160600, Gorai.009G246300, Gorai.007G059000, Gorai.009G177600, Gorai.011G258600,
Gorai.011G238900, Gorai.010G123900, Gorai.013G245100, Gorai.009G015500, Gorai.008G263100, Gorai.013G176700, Gorai.005G081700, Gorai.N013500, Gorai.005G034300, Gorai.002G115800, Gorai.008G061100, Gorai.012G092600, Gorai.009G275900, Gorai.013G088600, Gorai.013G239700, Gorai.010G253400, Gorai.009G453500, Gorai.013G122200, Gorai.005G247300, Gorai.003G123600, Gorai.003G054300, Gorai.009G297400, Gorai.009G180400, Gorai.012G059700, Gorai.001G088600,
Gorai.002G157100, Gorai.008G006100, Gorai.003G017500, Gorai.003G068200, Gorai.005G064700, Gorai.003G156500, Gorai.007G306600, Gorai.006G047800, Gorai.N024800, Gorai.010G028000, Gorai.009G399200, Gorai.013G074100, Gorai.003G048000, Gorai.010G220900, Gorai.003G131800, Gorai.013G033900, Gorai.007G363900, Gorai.011G055900, Gorai.005G244200, Gorai.005G080200, Gorai.003G161200, Gorai.008G117000, Gorai.002G108900, Gorai.004G206600, Gorai.011G264000,
Gorai.011G065300, Gorai.012G141300, Gorai.009G065000, Gorai.010G202200, Gorai.013G117400, Gorai.008G079600, Gorai.009G375700, Gorai.011G200200, Gorai.008G010600, Gorai.007G266400, Gorai.011G005700, Gorai.003G014600, Gorai.005G251000, Gorai.010G089900, Gorai.005G169200, Gorai.009G201100, Gorai.007G230500, Gorai.007G182500, Gorai.004G029400, Gorai.009G056800, Gorai.012G051200, Gorai.010G026800, Gorai.013G104700, Gorai.013G271200, Gorai.007G117400,
Gorai.004G209200, Gorai.007G356300, Gorai.013G191200, Gorai.011G038400, Gorai.004G146900, Gorai.005G264800, Gorai.011G125500, Gorai.002G000100, Gorai.001G046400, Gorai.010G194000, Gorai.008G191200, Gorai.007G016300, Gorai.011G218900, Gorai.011G054600, Gorai.009G146900, Gorai.013G109700, Gorai.007G085300, Gorai.005G153900, Gorai.013G208500, Gorai.010G005400, Gorai.004G211400, Gorai.009G157000, Gorai.012G057000, Gorai.005G232500, Gorai.010G098200,
Gorai.011G007700, Gorai.011G238000, Gorai.004G213400, Gorai.008G257100, Gorai.001G245200, Gorai.013G020700, Gorai.007G164900, Gorai.003G107600, Gorai.009G050700, Gorai.004G245200, Gorai.N015100, Gorai.007G122300, Gorai.009G185000, Gorai.001G129500, Gorai.009G154700, Gorai.007G034400, Gorai.002G231400, Gorai.008G029200, Gorai.010G132600, Gorai.004G236200, Gorai.004G211900, Gorai.009G206000, Gorai.009G426200, Gorai.001G101900, Gorai.013G018800,
Gorai.013G189900, Gorai.005G206600, Gorai.002G096600, Gorai.009G033000, Gorai.005G257900, Gorai.008G058800, Gorai.004G135400, Gorai.007G111800, Gorai.009G170800, Gorai.005G144500, Gorai.009G385000, Gorai.012G156200, Gorai.003G018900, Gorai.001G051900, Gorai.007G310000, Gorai.008G289600, Gorai.004G035100, Gorai.006G066300, Gorai.011G017800, Gorai.008G136500, Gorai.011G108700, Gorai.007G330500, Gorai.004G186700, Gorai.002G088200, Gorai.011G012500,
Gorai.007G350200, Gorai.001G174900, Gorai.003G035900, Gorai.011G247200, Gorai.010G184400, Gorai.007G172000, Gorai.008G036200, Gorai.007G112700, Gorai.001G246600, Gorai.002G036700, Gorai.003G022600, Gorai.001G154900, Gorai.005G219100, Gorai.003G156700, Gorai.004G010900, Gorai.006G069000, Gorai.009G279500, Gorai.004G189000, Gorai.013G267800, Gorai.004G236100, Gorai.004G242600, Gorai.002G033400, Gorai.002G019100, Gorai.004G204200, Gorai.009G013500,
Gorai.013G196000, Gorai.004G040800, Gorai.010G118700, Gorai.007G240100, Gorai.005G135600, Gorai.007G006900, Gorai.011G245100, Gorai.001G057000, Gorai.006G214100, Gorai.N002000, Gorai.008G255500, Gorai.013G167400, Gorai.001G191400, Gorai.008G232600, Gorai.004G091200, Gorai.007G152400, Gorai.008G249500, Gorai.009G007100, Gorai.011G259500, Gorai.008G249800, Gorai.003G058400, Gorai.005G017200, Gorai.009G423300, Gorai.010G059500, Gorai.005G034500,
Gorai.005G118500, Gorai.004G023700, Gorai.009G272600, Gorai.005G181300, Gorai.006G003200, Gorai.012G107500, Gorai.006G059500, Gorai.008G253200, Gorai.007G147200, Gorai.006G256600, Gorai.008G030200, Gorai.012G082700, Gorai.004G196200, Gorai.013G201800, Gorai.009G136900, Gorai.001G035200, Gorai.008G274200, Gorai.011G222900, Gorai.002G095200, Gorai.007G365400, Gorai.006G112400, Gorai.006G185600, Gorai.013G206900, Gorai.009G282300, Gorai.012G033000,
Gorai.010G148100, Gorai.005G178600, Gorai.009G304800, Gorai.004G025500, Gorai.N002400, Gorai.006G160400, Gorai.011G290300, Gorai.009G153100, Gorai.002G213600, Gorai.013G141400, Gorai.004G269200, Gorai.005G013400, Gorai.004G288900, Gorai.004G002600, Gorai.010G060700, Gorai.013G130800, Gorai.009G120900, Gorai.003G051000, Gorai.009G044600, Gorai.010G194800, Gorai.006G006700, Gorai.001G020600, Gorai.008G189300, Gorai.007G154000, Gorai.003G045200,
Gorai.002G009100, Gorai.007G357800, Gorai.009G059800, Gorai.008G242600, Gorai.001G263600, Gorai.005G202300, Gorai.005G167000, Gorai.013G002000, Gorai.009G093700, Gorai.003G022200, Gorai.010G207800, Gorai.008G115200, Gorai.004G182200, Gorai.011G223400, Gorai.005G143200, Gorai.009G026500, Gorai.007G083100, Gorai.007G250700, Gorai.011G253000, Gorai.012G070600, Gorai.004G024400, Gorai.010G099400, Gorai.011G040400, Gorai.011G104200, Gorai.006G074300,
Gorai.011G079600, Gorai.006G230100, Gorai.010G089200, Gorai.004G264300, Gorai.006G073000, Gorai.001G184000, Gorai.011G247600, Gorai.011G045700, Gorai.006G023400, Gorai.007G333700, Gorai.006G142200, Gorai.011G217100, Gorai.001G074000, Gorai.N018800, Gorai.013G039900, Gorai.008G296000, Gorai.007G185400, Gorai.005G031400, Gorai.009G060300, Gorai.008G153100, Gorai.N011000, Gorai.009G418900, Gorai.007G172800, Gorai.011G054300, Gorai.001G047800,
Gorai.003G016200, Gorai.007G102300, Gorai.011G082600, Gorai.011G258700
